Organism: Cucumis sativus
Source: MapMan bin assignment (MapMan store resource 536)

Genes assigned to this bin (1):
- csav3_4g004180

MapMan bin: RNA processing > RNA modification > mRNA methylation > adenosine N6-methylation > adenosine N6-methyltransferase complex > component MTB
Identifier: 16.2.5.1.1.2
Parent bin: RNA processing > RNA modification > mRNA methylation > adenosine N6-methylation > adenosine N6-methyltransferase complex
